Organism: Thioalkalivibrio versutus. Proteins placed by automatic annotation (unreviewed entries).

Sub-pathway: glutaryl-CoA from L-lysine
Step 6 of 6: dihydrolipoyllysine-residue succinyltransferase (EC 2.3.1.61). Genes: TVD_13140 (A0A0G3G4S8)
  N(6)-[(R)-dihydrolipoyl]-L-lysyl-[protein] + succinyl-CoA = N(6)-[(R)-S(8)-succinyldihydrolipoyl]-L-lysyl-[protein] + CoA [RHEA:15213]

Pathway: L-lysine degradation via saccharopine pathway (amino-acid degradation) in Thioalkalivibrio versutus.
